# Polyketide sugar unit biosynthesis - Agromyces marinus
KEGG pathway amau00523
Organism: Agromyces marinus (Prokaryotes > Bacteria > Actinomycetota > Agromyces)
The steps and any description are KEGG's general ones. This genome's genes are matched to them by orthology.
Class: Metabolism > Metabolism of terpenoids and polyketides

dTDP-L-Rha biosynthesis, Glc-1P => dTDP-L-Rha (module M00793, complete in this genome):
1) D-Glucose 1-phosphate => dTDP-glucose. dTTP + D-Glucose 1-phosphate <=> Diphosphate + dTDP-glucose (R02328, EC 2.7.7.24). Catalysed by glucose-1-phosphate thymidylyltransferase: rmlA (DSM26151_07750).
2) dTDP-glucose => dTDP-4-oxo-6-deoxy-D-glucose. dTDP-glucose <=> dTDP-4-oxo-6-deoxy-D-glucose + H2O (R06513, EC 4.2.1.46). Catalysed by dTDP-glucose 4,6-dehydratase: rmlB (DSM26151_07760).
3) dTDP-4-oxo-6-deoxy-D-glucose <=> dTDP-4-dehydro-beta-L-rhamnose (R06514, EC 5.1.3.13). Catalysed by dTDP-4-dehydrorhamnose 3,5-epimerase/reductase: DSM26151_07770.
4) dTDP-4-dehydro-beta-L-rhamnose => dTDP-L-rhamnose. dTDP-L-rhamnose + NADP+ <=> dTDP-4-dehydro-beta-L-rhamnose + NADPH + H+ (R02777, EC 1.1.1.133). Catalysed by dTDP-4-dehydrorhamnose 3,5-epimerase/reductase: DSM26151_07770.

Further reactions:
* dTDP-6-deoxy-beta-L-talose <=> dTDP-L-rhamnose (R10279, EC 5.1.3.25). Catalysed by dTDP-L-rhamnose 4-epimerase: wbiB (DSM26151_02120).

Compounds on the reference map, across all species:
D-Glucose 1-phosphate; dTDP-4-dehydro-beta-L-rhamnose; dTDP-glucose; dTDP-6-deoxy-beta-L-talose; dTDP-L-rhamnose; dTDP-4-amino-4,6-dideoxy-D-glucose; dTDP-D-glucuronate; dTDP-3,4-dioxo-2,6-dideoxy-D-glucose; dTDP-D-fucose; dTDP-4-dimethylamino-4,6-dideoxy-5-C-methyl-D-allose; dTDP-4-oxo-5-C-methyl-L-rhamnose; dTDP-4-amino-4,6-dideoxy-5-C-methyl-D-allose; dTDP-4-oxo-6-deoxy-D-glucose; dTDP-3-oxo-6-deoxy-D-glucose; dTDP-3-oxo-4,6-dideoxy-D-glucose; dTDP-3-amino-3,4,6-trideoxy-D-glucose; dTDP-D-desosamine; dTDP-6-deoxy-D-allose; dTDP-3-methyl-4-oxo-2,6-dideoxy-L-allose; dTDP-L-mycarose; Maltol; dTDP-L-megosamine; dTDP-L-olivose; dTDP-L-oleandrose; dTDP-4-oxo-2,6-dideoxy-D-glucose; dTDP-3-amino-3,6-dideoxy-D-glucose; dTDP-4-oxo-6-deoxy-D-allose; dTDP-4-oxo-2,6-dideoxy-L-mannose; dTDP-4-oxo-2,6-dideoxy-D-allose; dTDP-D-mycaminose; dTDP-3-amino-2,3,6-trideoxy-4-keto-D-glucose; dTDP-5-dimethyl-L-lyxose; dTDP-3-oxo-2,6-dideoxy-D-glucose; dTDP-2,6-dideoxy-D-kanosamine; dTDP-D-angolosamine; dTDP-4-oxo-2,3,6-trideoxy-D-glucose; dTDP-4-amino-2,3,4,6-tetradeoxy-D-glucose; dTDP-D-forosamine; dTDP-3-methyl-4-oxo-2,6-dideoxy-D-glucose; dTDP-3-amino-3,6-dideoxy-alpha-D-galactopyranose; dTDP-3-dimethylamino-3,6-dideoxy-alpha-D-galactopyranose; dTDP-3-dehydro-6-deoxy-alpha-D-galactopyranose; dTDP-3-acetamido-3,6-dideoxy-alpha-D-galactopyranose; dTDP-alpha-D-fucofuranose; dTDP-3-O-methyl-4-oxo-2,6-dideoxy-L-mannose; dTDP-3-N,N-dimethylamino-2,3,6-trideoxy-4-keto-D-glucose; dTDP-3-N,N-dimethylamino-4-oxo-2,3,6-trideoxy-L-allose; dTDP-4-hydroxyamino-4,6-dideoxy-alpha-D-glucose; dTDP-4-deoxy-4-thio-alpha-D-digitoxose; dTDP-3-O-methyl-beta-L-rhamnose; dTDP-4-oxo-alpha-D-xylose; dTDP-4-oxo-2-deoxy-alpha-D-pentos-2-ene; dTDP-4-oxo-2-deoxy-beta-L-xylose; dTDP-4-amino-2,4-dideoxy-beta-L-xylose; dTDP-4-methylamino-2,4-dideoxy-beta-L-xylose; dTDP-4-ethylamino-3-O-methyl-2,4-dideoxy-L-threo-pentopyranose; dTDP-3-methyl-4-oxo-alpha-D-ribopyranose; dTDP-madurosamine

Modules complete in this genome:
* dTDP-L-Rha biosynthesis, Glc-1P => dTDP-L-Rha (M00793)

Related pathways:
* Novobiocin biosynthesis; Amino sugar and nucleotide sugar metabolism; Streptomycin biosynthesis
